A KEGG organism pathway
Organism: Meriones unguiculatus (Mongolian gerbil) (Eukaryotes > Animals > Mammals > Rodents)
Genes are placed on KEGG's reference pathway by orthology. The organism may not use every step.

## Interactions and regulation (reference wiring, genes placed by orthology)
- Key: -> activation, -| inhibition, => induced expression, =| repressed expression, --- binding, -+- dissociation, ..> indirect effect, -/- lost interaction, ... state change.
- Tnfrsf1a -> Fadd
- Fadd -> Casp8
- Casp8 -> Casp7
- Bid group (Bid, Bcl2l11, Pmaip1, Bbc3) -| Bcl2/Bcl2l1
- Bcl2/Bcl2l1 -| Bax; Bak1
- Diablo -| Birc3 group (Birc3, Birc2, Xiap, Birc5)
- Birc3 group -| Casp9; Casp7; Casp3
- Casp9 -> Casp7; Casp3
- Htra2 -| Birc3 group
- Septin4 -| Birc3 group
- 110545164 [CYC] group (110545164 [CYC], 110549868 [CYC], 110552819 [CYC], 110555979 [CYC], 110559601 [CYC], 110563439 [CYC]) -> Apaf1
- Apaf1 -> Casp9
- Mapk8/Mapk9/Mapk10 -> Apaf1 (indirect effect)
- Birc7 -| Casp7
- Ngfr -> Fadd
- Bcl2l1 -| Bak1

## Genes
- Apaf1 (110541243): apoptotic protease-activating factor 1 isoform X1 [K02084]
- Bax (110560658): apoptosis regulator BAX isoform X1 [K02159]
- Bcl2 (110557800): apoptosis regulator Bcl-2 [K02161]
- Casp3 (132653623): caspase-3 isoform X1 [K02187; EC 3.4.22.56]
- Fadd (110546885): FAS-associated death domain protein [K02373]
- Bok (110545714): Bcl-2-related ovarian killer protein [K02561]
- Ngfr (110551211): tumor necrosis factor receptor superfamily member 16 [K02583]
- Tnfrsf1a (110548604): tumor necrosis factor receptor superfamily member 1A [K03158]
- Casp7 (110545113): caspase-7 isoform X2 [K04397; EC 3.4.22.60]
- Casp8 (110557662): caspase-8 isoform X1 [K04398; EC 3.4.22.61]
- Casp9 (110545060): caspase-9 isoform X1 [K04399; EC 3.4.22.62]
- Mapk8 (110552285): mitogen-activated protein kinase 8 isoform X1 [K04440; EC 2.7.11.24]
- Mapk9 (110557386): mitogen-activated protein kinase 9 isoform X1 [K04440; EC 2.7.11.24]
- Mapk10 (110562875): mitogen-activated protein kinase 10 isoform X1 [K04440; EC 2.7.11.24]
- Bcl2l1 (110550083): bcl-2-like protein 1 isoform X1 [K04570]
- Xiap (110542115): E3 ubiquitin-protein ligase XIAP [K04725; EC 2.3.2.27]
- Bid (110546065): BH3-interacting domain death agonist isoform X2 [K04726]
- Becn1 (110550890): beclin-1 [K08334]
- Becn2 (110564121): beclin-2 [K08334]
- Htra2 (110541049): serine protease HTRA2, mitochondrial isoform X1 [K08669; EC 3.4.21.108]
- Birc5 (110550569): baculoviral IAP repeat-containing protein 5 [K08731]
- 110545164: cytochrome c [K08738]
- 110549868: cytochrome c [K08738]
- 110552819: cytochrome c [K08738]
- 110555979: cytochrome c [K08738]
- 110559601: cytochrome c [K08738]
- 110563439: cytochrome c [K08738]
- Pmaip1 (110555473): phorbol-12-myristate-13-acetate-induced protein 1 isoform X1 [K10131]
- Bbc3 (110561311): bcl-2-binding component 3 isoform X2 [K10132]
- Diablo (110545348): diablo IAP-binding mitochondrial protein isoform X1 [K10522]
- Birc6 (110557936): baculoviral IAP repeat-containing protein 6 isoform X1 [K10586; EC 2.3.2.23]
- Bak1 (110543676): bcl-2 homologous antagonist/killer isoform X1 [K14021]
- Birc3 (110553751): baculoviral IAP repeat-containing protein 3 isoform X1 [K16060]
- Birc2 (110553757): baculoviral IAP repeat-containing protein 2 isoform X4 [K16060]
- Birc7 (110554792): baculoviral IAP repeat-containing protein 7 [K16061]
- Bcl2l11 (110559284): bcl-2-like protein 11 isoform X1 [K16341]
- Septin4 (110564168): septin-4 isoform X11 [K16943]

This pathway is Apoptosis - multiple species - Meriones unguiculatus (Mongolian gerbil).
KEGG pathway mun04215
Class: Cellular Processes > Cell growth and death
